Glycogen biosynthesis in Rhizobium mesoamericanum STM3625

Class: Glycan biosynthesis. Proteins placed by automatic annotation (unreviewed entries).

Member: glucose-1-phosphate adenylyltransferase (EC 2.7.7.27). Genes: glgC (BN77_0242, K0Q3L1)
  alpha-D-glucose 1-phosphate + ATP + H(+) = ADP-alpha-D-glucose + diphosphate [RHEA:12120]
Member: starch synthase (EC 2.4.1.21). Genes: glgA (BN77_0243, K0PZN5)
  [(1->4)-alpha-D-glucosyl](n) + ADP-alpha-D-glucose = [(1->4)-alpha-D-glucosyl](n+1) + ADP + H(+) [RHEA:18189]
Other members. Genes: glgB (BN77_0241, K0PTX7)
